EMBL GEMs Bradyrhizobium lablabi GAS499: Valine, leucine, and isoleucine metabolism
Organism: Bradyrhizobium lablabi GAS499
19 reactions and 24 genes.
The model file names no subsystems; reactions are grouped by the subsystem or pathway that their identifiers have in BiGG, VMH, KEGG or MetaCyc, so a group may be only a fragment of its pathway.

1. 3-hydroxyisobutyryl-CoA hydrolase (3HBCOAHL), EC 3.1.2.4
   H2O + (S)-3-Hydroxyisobutyryl-CoA => Coenzyme A + H+ + 3-Hydroxy-2-methylpropanoate  (cytosol)
   Genes: WP_079535992.1 or WP_079537499.1

2. 3-hydroxyisobutyrate dehydrogenase (HIBDkt), EC 1.1.1.35
   Nicotinamide adenine dinucleotide + 3-Hydroxy-2-methylpropanoate => H+ + Nicotinamide adenine dinucleotide - reduced + (S)-Methylmalonate semialdehyde  (cytosol)
   Genes: WP_079536234.1 or WP_079536597.1

3. Acetolactate synthase (ACLS), EC 2.2.1.6
   H+ + 2 Pyruvate => (S)-2-Acetolactate + CO2  (cytosol)
   Genes: WP_079537785.1 or (WP_079538103.1 and WP_079538105.1)

4. Ketol-acid reductoisomerase (2,3-dihydroxy-3-methylbutanoate) (KARA1), EC 1.1.1.86
   (R)-2,3-Dihydroxy-3-methylbutanoate + Nicotinamide adenine dinucleotide phosphate <=> (S)-2-Acetolactate + H+ + Nicotinamide adenine dinucleotide phosphate - reduced  (cytosol)
   Genes: WP_079538099.1

5. Acyl CoA dehydrogenase  isobutyryl CoA (ACOADH2), EC 1.3.99.2
   O2 + 2 Isobutyryl-CoA => 2 H2O + 2 2-Methylprop-2-enoyl-CoA  (cytosol)
   Genes: WP_079536600.1 or WP_079545552.1

6. Dihydroxy-acid dehydratase (2,3-dihydroxy-3-methylbutanoate) (DHAD1), EC 4.2.1.9
   (R)-2,3-Dihydroxy-3-methylbutanoate => 3-Methyl-2-oxobutanoate + H2O  (cytosol)
   Genes: WP_079541123.1 or WP_079543215.1 or WP_079544392.1

7. 2-isopropylmalate synthase (IPPS), EC 2.3.3.13
   3-Methyl-2-oxobutanoate + Acetyl-CoA + H2O => 3-Carboxy-3-hydroxy-4-methylpentanoate + Coenzyme A + H+  (cytosol)
   Genes: WP_079536956.1 or WP_079538063.1

8. 2-isopropylmalate hydratase (IPPMIb), EC 4.2.1.33
   2-Isopropylmaleate + H2O <=> 3-Carboxy-3-hydroxy-4-methylpentanoate  (cytosol)
   Genes: WP_079540752.1 or (WP_079540740.1 and WP_079540752.1)

9. Valine transaminase (VALTA), EC 2.6.1.6
   2-Oxoglutarate + L-Valine <=> 3-Methyl-2-oxobutanoate + L-Glutamate  (cytosol)
   Genes: WP_079542665.1 or WP_079545165.1

10. Isoleucine transaminase (ILETA), EC 2.6.1.42
   2-Oxoglutarate + L-Isoleucine <=> (S)-3-Methyl-2-oxopentanoate + L-Glutamate  (cytosol)
   Genes: WP_079542665.1 or WP_079545165.1

11. Leucine transaminase (LEUTA), EC 2.6.1.67
   2-Oxoglutarate + L-Leucine <=> 4-Methyl-2-oxopentanoate + L-Glutamate  (cytosol)
   Genes: WP_079542665.1

12. Leucine transaminase (irreversible) (LEUTAi), EC 2.6.1.67
   4-Methyl-2-oxopentanoate + L-Glutamate => 2-Oxoglutarate + L-Leucine  (cytosol)
   Genes: WP_079545165.1

13. 3-isopropylmalate dehydrogenase (IPMD), EC 1.1.1.85
   3-Carboxy-2-hydroxy-4-methylpentanoate + Nicotinamide adenine dinucleotide => 3-Carboxy-4-methyl-2-oxopentanoate + H+ + Nicotinamide adenine dinucleotide - reduced  (cytosol)
   Genes: WP_079544779.1 or WP_079545124.1

14. 2-Oxo-4-methyl-3-carboxypentanoate decarboxylation (OMCDC), EC 1.1.1.85
   3-Carboxy-4-methyl-2-oxopentanoate + H+ => 4-Methyl-2-oxopentanoate + CO2  (cytosol)
   Genes: WP_079544779.1 (can also be spontaneous)

15. 3-isopropylmalate dehydratase (IPPMIa), EC 4.2.1.33
   3-Carboxy-2-hydroxy-4-methylpentanoate <=> 2-Isopropylmaleate + H2O  (cytosol)
   Genes: WP_079540752.1 or (WP_079540740.1 and WP_079540752.1)

16. L-threonine deaminase (THRD_L), EC 4.3.1.19
   L-Threonine => 2-Oxobutanoate + Ammonium  (cytosol)
   Genes: WP_079541888.1 or WP_079543129.1 or WP_079543416.1

17. 2-aceto-2-hydroxybutanoate synthase (ACHBS), EC 2.2.1.6
   2-Oxobutanoate + H+ + Pyruvate => (S)-2-Aceto-2-hydroxybutanoate + CO2  (cytosol)
   Genes: WP_079538103.1 and WP_079538105.1

18. Ketol-acid reductoisomerase (2-Acetolactate) (KARA2), EC 1.1.1.86
   (S)-2-Aceto-2-hydroxybutanoate + H+ + Nicotinamide adenine dinucleotide phosphate - reduced <=> (R)-2,3-Dihydroxy-3-methylpentanoate + Nicotinamide adenine dinucleotide phosphate  (cytosol)
   Genes: WP_079538099.1

19. Dihydroxy-acid dehydratase (2,3-dihydroxy-3-methylpentanoate) (DHAD2), EC 4.2.1.9
   (R)-2,3-Dihydroxy-3-methylpentanoate => (S)-3-Methyl-2-oxopentanoate + H2O  (cytosol)
   Genes: WP_079541123.1 or WP_079543215.1